Cofactor and Prosthetic Group Biosynthesis in Nocardioides lianchengensis CGMCC 4 6858
Subsystem of EMBL GEMs Nocardioides lianchengensis CGMCC 4 6858, a genome-scale metabolic model of Nocardioides lianchengensis CGMCC 4 6858. It holds 123 reactions and 106 genes.
The model file names no subsystems; reactions are grouped by the subsystem or pathway that their identifiers have in BiGG, VMH, KEGG or MetaCyc, so a group may be only a fragment of its pathway.

1. Acyl-carrier protein synthase, EC 2.7.8.7
   Apoprotein + Coenzyme A -> Acyl carrier protein + H+ + Adenosine 3',5'-bisphosphate  (cytosol)
   Genes: WP_090849851.1

2. 4-aminobenzoate synthase, EC 4.1.3.38
   4-amino-4-deoxychorismate -> 4-Aminobenzoate + H+ + Pyruvate  (cytosol)
   Genes: WP_090860206.1

3. Dihydropteroate synthase, EC 2.5.1.15
   4-Aminobenzoate + 6-hydroxymethyl-dihydropterin pyrophosphate -> Dihydropteroate + Diphosphate  (cytosol)
   Genes: WP_090854475.1 or WP_090860714.1

4. Dihydrofolate synthase, EC 6.3.2.17
   ATP + Dihydropteroate + L-Glutamate -> ADP + 7,8-Dihydrofolate + H+ + Phosphate  (cytosol)
   Genes: WP_090853288.1

5. Dihydrofolate reductase, EC 1.5.1.3
   7,8-Dihydrofolate + H+ + Nicotinamide adenine dinucleotide phosphate - reduced <-> Nicotinamide adenine dinucleotide phosphate + 5,6,7,8-Tetrahydrofolate  (cytosol)
   Genes: WP_090860160.1

6. 1-deoxy-D-xylulose 5-phosphate synthase, EC 2.2.1.7
   Glyceraldehyde 3-phosphate + H+ + Pyruvate -> CO2 + 1-deoxy-D-xylulose 5-phosphate  (cytosol)
   Genes: WP_090855045.1

7. 1-deoxy-D-xylulose reductoisomerase, EC 1.1.1.267
   1-deoxy-D-xylulose 5-phosphate + H+ + Nicotinamide adenine dinucleotide phosphate - reduced -> 2-C-methyl-D-erythritol 4-phosphate + Nicotinamide adenine dinucleotide phosphate  (cytosol)
   Genes: WP_090852632.1

8. 2-C-methyl-D-erythritol 4-phosphate cytidylyltransferase, EC 2.7.7.60
   2-C-methyl-D-erythritol 4-phosphate + CTP + H+ -> 4-(cytidine 5'-diphospho)-2-C-methyl-D-erythritol + Diphosphate  (cytosol)
   Genes: WP_090854466.1 or WP_090860675.1

9. 4-(cytidine 5'-diphospho)-2-C-methyl-D-erythritol kinase, EC 2.7.1.148
   4-(cytidine 5'-diphospho)-2-C-methyl-D-erythritol + ATP -> 2-phospho-4-(cytidine 5'-diphospho)-2-C-methyl-D-erythritol + ADP + H+  (cytosol)
   Genes: WP_090860254.1

10. 2-C-methyl-D-erythritol 2,4-cyclodiphosphate synthase, EC 4.6.1.12
   2-phospho-4-(cytidine 5'-diphospho)-2-C-methyl-D-erythritol -> 2-C-methyl-D-erythritol 2,4-cyclodiphosphate + CMP  (cytosol)
   Genes: WP_090860671.1

11. 2C-methyl-D-erythritol 2,4 cyclodiphosphate dehydratase
   2-C-methyl-D-erythritol 2,4-cyclodiphosphate + Nicotinamide adenine dinucleotide - reduced -> 1-hydroxy-2-methyl-2-(E)-butenyl 4-diphosphate + H2O + Nicotinamide adenine dinucleotide  (cytosol)
   Genes: WP_090852622.1

12. 1-hydroxy-2-methyl-2-(E)-butenyl 4-diphosphate reductase (dmpp), EC 1.17.1.2
   H+ + 1-hydroxy-2-methyl-2-(E)-butenyl 4-diphosphate + Nicotinamide adenine dinucleotide - reduced -> Dimethylallyl diphosphate + H2O + Nicotinamide adenine dinucleotide  (cytosol)
   Genes: WP_090854810.1 or WP_090858076.1

13. Dimethylallyltranstransferase, EC 2.5.1.1
   Dimethylallyl diphosphate + Isopentenyl diphosphate -> Geranyl diphosphate + Diphosphate  (cytosol)
   Genes: WP_090854584.1 or WP_090856866.1

14. Geranyltranstransferase, EC 2.5.1.10
   Geranyl diphosphate + Isopentenyl diphosphate -> Farnesyl diphosphate + Diphosphate  (cytosol)
   Genes: WP_090856866.1 or WP_090858155.1

15. Heme O synthase, EC 2.5.1.-
   Farnesyl diphosphate + H2O + Protoheme -> Heme O + Diphosphate  (cytosol)
   Genes: WP_090856133.1

16. Octaprenyl pyrophosphate synthase, EC 2.5.1.90
   Farnesyl diphosphate + 5 Isopentenyl diphosphate -> All-trans-Octaprenyl diphosphate + 5 Diphosphate  (cytosol)
   Genes: WP_090856866.1

17. 1,4-dihydroxy-2-naphthoate octaprenyltransferase
   1,4-Dihydroxy-2-naphthoate + All-trans-Octaprenyl diphosphate -> 2-Demethylmenaquinone 8 + CO2 + H+ + Diphosphate  (cytosol)
   Genes: WP_090856780.1

18. S-adenosylmethione:2-demethylmenaquinone methyltransferase
   2-Demethylmenaquinone 8 + S-Adenosyl-L-methionine -> S-Adenosyl-L-homocysteine + H+ + Menaquinone 8  (cytosol)
   Genes: WP_090860921.1

19. Isopentenyl-diphosphate D-isomerase, EC 5.3.3.2
   Isopentenyl diphosphate <-> Dimethylallyl diphosphate  (cytosol)
   Genes: WP_090860922.1

20. 1-hydroxy-2-methyl-2-(E)-butenyl 4-diphosphate reductase (ipdp), EC 1.17.1.2
   H+ + 1-hydroxy-2-methyl-2-(E)-butenyl 4-diphosphate + Nicotinamide adenine dinucleotide - reduced -> H2O + Isopentenyl diphosphate + Nicotinamide adenine dinucleotide  (cytosol)
   Genes: WP_090854810.1 or WP_090858076.1

21. Pyridoxine 5'-phosphate synthase
   1-deoxy-D-xylulose 5-phosphate + Nicotinamide adenine dinucleotide + O-Phospho-4-hydroxy-L-threonine -> CO2 + H+ + 2 H2O + Nicotinamide adenine dinucleotide - reduced + Pyridoxine 5'-phosphate + Phosphate  (cytosol)

22. Pyridoxine 5'-phosphate oxidase, EC 1.4.3.5
   O2 + Pyridoxine 5'-phosphate -> Hydrogen peroxide + Pyridoxal 5'-phosphate  (cytosol)
   Genes: WP_090857329.1

23. D-alanine transaminase
   D-Alanine + Pyridoxal 5'-phosphate -> Pyridoxamine 5'-phosphate + Pyruvate  (cytosol)
   Genes: WP_090858950.1 or WP_090860108.1

24. Hypothetical enyme, EC 3.1.3.74
   H2O + Pyridoxamine 5'-phosphate -> Phosphate + Pyridoxamine  (cytosol)
   Genes: WP_090850486.1

25. Pyridoxamine kinase, EC 2.7.1.35
   ATP + Pyridoxamine -> ADP + H+ + Pyridoxamine 5'-phosphate  (cytosol)
   Genes: WP_090860649.1

26. Pyridoxamine 5'-phosphate oxidase, EC 1.4.3.5
   H2O + O2 + Pyridoxamine 5'-phosphate -> Hydrogen peroxide + Ammonium + Pyridoxal 5'-phosphate  (cytosol)
   Genes: WP_090857329.1

27. Alanine transaminase
   L-Alanine + Pyridoxal 5'-phosphate -> Pyridoxamine 5'-phosphate + Pyruvate  (cytosol)
   Genes: WP_090858950.1 or WP_090860108.1

28. Pyridoxal 5-phosphate phosphatase, EC 3.1.3.74
   H2O + Pyridoxal 5'-phosphate -> Phosphate + Pyridoxal  (cytosol)
   Genes: WP_090850486.1 or WP_090852059.1 or WP_090852065.1 or WP_090860649.1

29. Pyridoxal kinase, EC 2.7.1.35
   ATP + Pyridoxal -> ADP + H+ + Pyridoxal 5'-phosphate  (cytosol)
   Genes: WP_090860649.1

30. Pyridoxine 5-phosphate phosphatase, EC 3.1.3.74
   H2O + Pyridoxine 5'-phosphate -> Phosphate + Pyridoxine  (cytosol)
   Genes: WP_090850486.1 or WP_090852059.1 or WP_090860649.1

31. Pyridoxine kinase, EC 2.7.1.35
   ATP + Pyridoxine -> ADP + H+ + Pyridoxine 5'-phosphate  (cytosol)
   Genes: WP_090860649.1

32. Aspartate 1-decarboxylase, EC 4.1.1.15
   L-Aspartate + H+ -> Beta-Alanine + CO2  (cytosol)
   Genes: WP_090853460.1 or WP_090853582.1

33. Pantothenate synthase, EC 6.3.2.1
   Beta-Alanine + ATP + (R)-Pantoate -> AMP + H+ + (R)-Pantothenate + Diphosphate  (cytosol)
   Genes: WP_090853585.1

34. Pantothenate kinase, EC 2.7.1.33
   ATP + (R)-Pantothenate -> D-4'-Phosphopantothenate + ADP + H+  (cytosol)
   Genes: WP_090849846.1 or WP_090853573.1

35. Phosphopantothenate-cysteine ligase, EC 6.3.2.5
   D-4'-Phosphopantothenate + CTP + L-Cysteine -> N-((R)-4-Phosphopantothenoyl)-L-cysteine + CMP + H+ + Diphosphate  (cytosol)
   Genes: WP_090855416.1

36. Phosphopantothenoylcysteine decarboxylase, EC 4.1.1.36
   N-((R)-4-Phosphopantothenoyl)-L-cysteine + H+ -> CO2 + Pantetheine 4'-phosphate  (cytosol)
   Genes: WP_090855416.1

37. Pantetheine-phosphate adenylyltransferase, EC 2.7.7.3
   ATP + H+ + Pantetheine 4'-phosphate -> Dephospho-CoA + Diphosphate  (cytosol)
   Genes: WP_090853435.1

38. Dephospho-CoA kinase, EC 2.7.1.24
   ATP + Dephospho-CoA -> ADP + Coenzyme A + H+  (cytosol)
   Genes: WP_090854819.1

39. L-aspartate oxidase, EC 1.5.99
   L-Aspartate + Fumarate -> H+ + Iminoaspartate + Succinate  (cytosol)
   Genes: WP_090853579.1

40. Quinolinate synthase, EC 2.5.1.72
   Dihydroxyacetone phosphate + Iminoaspartate -> 2 H2O + Phosphate + Quinolinate  (cytosol)
   Genes: WP_090852429.1

41. Nicotinate-nucleotide diphosphorylase (carboxylating), EC 2.4.2.19
   2 H+ + 5-Phospho-alpha-D-ribose 1-diphosphate + Quinolinate -> CO2 + Nicotinate D-ribonucleotide + Diphosphate  (cytosol)
   Genes: WP_090853576.1

42. L-aspartate oxidase, EC 1.4.3.16
   L-Aspartate + O2 -> H+ + Hydrogen peroxide + Iminoaspartate  (cytosol)
   Genes: WP_090855764.1

43. Cobinamide adenyltransferase, EC 2.5.1.17
   ATP + Cobinamide + H+ <-> Adenosyl cobinamide + Inorganic triphosphate  (cytosol)
   Genes: WP_090861077.1

44. Cob(I)alamin adenosyltransferase, EC 2.5.1.17
   ATP + Cob(I)alamin + H+ <-> Adenosylcobalamin + Inorganic triphosphate  (cytosol)
   Genes: WP_090861077.1

45. Cobinamide adenyltransferase
   ATP + Cobinamide + H2O -> Adenosyl cobinamide + Phosphate + Diphosphate  (cytosol)

46. Cob(I)alamin adenosyltransferase, EC 2.5.1.17
   ATP + Cob(I)alamin + H2O -> Adenosylcobalamin + Phosphate + Diphosphate  (cytosol)

47. Chorismate pyruvate lyase, EC 4.1.3.40
   Chorismate -> 4-Hydroxybenzoate + Pyruvate  (cytosol)

48. Cyclic pyranopterin monophosphate synthase, EC 4.1.99.18
   GTP + H2O -> Cyclic pyranopterin monophosphate + Diphosphate  (cytosol)
   Genes: WP_090856230.1 and WP_090860235.1

49. Molybdopterin synthase
   Cyclic pyranopterin monophosphate + Cu2+ + 2 MoaD Protein with thiocarboxylate -> 5 H+ + 2 MoaD Protein with carboxylate + Molybdopterin  (cytosol)

50. Molybdopterin synthase sulfurylase
   ATP + H+ + MoaD Protein with carboxylate -> MoaD Protein with bound AMP + Diphosphate  (cytosol)

51. MoaD sulfuration (nadh, assumed)
   IscS with bound sulfur + MoaD Protein with bound AMP + Nicotinamide adenine dinucleotide - reduced -> AMP + IscS sulfur acceptor protein + MoaD Protein with thiocarboxylate + Nicotinamide adenine dinucleotide  (cytosol)

52. ISC Cysteine desulfuration
   L-Cysteine + IscS sulfur acceptor protein -> L-Alanine + IscS with bound sulfur  (cytosol)
   Genes: WP_090852412.1 or WP_090853214.1

53. Molybdopterin adenylyltransferase, EC 2.7.7.75
   ATP + H+ + Molybdopterin -> Adenylated molybdopterin + Diphosphate  (cytosol)
   Genes: WP_090860236.1

54. Bis-molybdenum cofactor synthase
   Molybdenum cofactor + Adenylated molybdopterin -> AMP + Bis-molybdenum cofactor + Cu2+  (cytosol)
   Genes: WP_090860234.1

55. Bis-molybdopterin guanine dinucleotide synthase (single GDP)
   Bis-molybdenum cofactor + GTP + H+ -> Bis-molybdopterin mono-guanine dinucleotide + Diphosphate  (cytosol)
   Genes: WP_090852078.1

56. Bis-molybdopterin guanine dinucleotide synthase
   Bis-molybdopterin mono-guanine dinucleotide + GTP + H+ -> Bis-molybdopterin guanine dinucleotide + Diphosphate  (cytosol)
   Genes: WP_090852078.1

57. Molybdenum cofactor synthase
   2 H+ + Molybdate + Adenylated molybdopterin -> AMP + Cu2+ + H2O + Molybdenum cofactor  (cytosol)
   Genes: WP_090860234.1

58. 3,4-Dihydroxy-2-butanone-4-phosphate synthase, EC 4.1.99.12
   D-Ribulose 5-phosphate -> 3,4-dihydroxy-2-butanone 4-phosphate + Formate + H+  (cytosol)

59. Riboflavin synthase, EC 2.5.1.78
   4-(1-D-Ribitylamino)-5-aminouracil + 3,4-dihydroxy-2-butanone 4-phosphate -> 6,7-Dimethyl-8-(1-D-ribityl)lumazine + 2 H2O + Phosphate  (cytosol)
   Genes: WP_090855473.1 and WP_090855482.1

60. Riboflavin synthase, EC 2.5.1.9
   2 6,7-Dimethyl-8-(1-D-ribityl)lumazine -> 4-(1-D-Ribitylamino)-5-aminouracil + Riboflavin  (cytosol)
   Genes: WP_090855473.1 and WP_090855482.1

61. Riboflavin kinase, EC 2.7.1.26
   ATP + Riboflavin -> ADP + FMN + H+  (cytosol)
   Genes: WP_090852573.1 or WP_090856437.1

62. FMN adenylyltransferase, EC 2.7.7.2
   ATP + FMN + H+ -> Flavin adenine dinucleotide oxidized + Diphosphate  (cytosol)
   Genes: WP_090852573.1

63. FMN reductase, EC 1.5.1.42
   FMN + H+ + Nicotinamide adenine dinucleotide - reduced -> Reduced FMN + Nicotinamide adenine dinucleotide  (cytosol)
   Genes: WP_090855187.1 or WP_090856345.1

64. FMN reductase, EC 1.5.1.39
   FMN + H+ + Nicotinamide adenine dinucleotide phosphate - reduced -> Reduced FMN + Nicotinamide adenine dinucleotide phosphate  (cytosol)
   Genes: WP_090856345.1

65. Erythrose 4-phosphate dehydrogenase, EC 1.2.1.72
   D-Erythrose 4-phosphate + H2O + Nicotinamide adenine dinucleotide <-> 4-Phospho-D-erythronate + 2 H+ + Nicotinamide adenine dinucleotide - reduced  (cytosol)

66. Erythronate 4-phosphate (4per) dehydrogenase, EC 1.1.1.290
   4-Phospho-D-erythronate + Nicotinamide adenine dinucleotide <-> H+ + Nicotinamide adenine dinucleotide - reduced + 2-Oxo-3-hydroxy-4-phosphobutanoate  (cytosol)
   Genes: WP_090857569.1

67. O-Phospho-4-hydroxy-L-threonine:2-oxoglutarate aminotransferase, EC 2.6.1.52
   L-Glutamate + 2-Oxo-3-hydroxy-4-phosphobutanoate <-> 2-Oxoglutarate + O-Phospho-4-hydroxy-L-threonine  (cytosol)
   Genes: WP_090857317.1

68. 4-Hydroxy-L-threonine synthase, EC 4.2.3.1
   H2O + O-Phospho-4-hydroxy-L-threonine -> 4-Hydroxy-L-threonine + Phosphate  (cytosol)
   Genes: WP_090859529.1

69. 4-Hydroxy-L-threonine kinase, EC 2.7.1
   4-Hydroxy-L-threonine + ATP -> ADP + H+ + O-Phospho-4-hydroxy-L-threonine  (cytosol)

70. GDP diphosphokinase, EC 2.7.6.5
   ATP + GDP -> AMP + H+ + Guanosine 3',5'-bis(diphosphate)  (cytosol)

71. Guanosine-3',5'-bis(diphosphate) 3'-diphosphatase, EC 3.1.7.2
   H2O + Guanosine 3',5'-bis(diphosphate) -> GDP + Diphosphate  (cytosol)
   Genes: WP_090859139.1

72. Glutathione oxidoreductase, EC 1.8.1.7
   Oxidized glutathione + H+ + Nicotinamide adenine dinucleotide phosphate - reduced <-> 2 Reduced glutathione + Nicotinamide adenine dinucleotide phosphate  (cytosol)
   Genes: WP_090855052.1

73. Glutathione hydralase (periplasmic), EC 3.4.19, 3.4.19.13
   Reduced glutathione + H2O -> Cys-Gly + L-Glutamate  (periplasm)
   Genes: WP_090860279.1

74. GTP cyclohydrolase I, EC 3.5.4.16
   GTP + H2O -> 2-Amino-4-hydroxy-6-(erythro-1,2,3-trihydroxypropyl)dihydropteridine triphosphate + Formate + H+  (cytosol)
   Genes: WP_090853629.1

75. Dihydroneopterin triphosphate pyrophosphatase, EC 3.6.1.67
   2-Amino-4-hydroxy-6-(erythro-1,2,3-trihydroxypropyl)dihydropteridine triphosphate + H2O -> Dihydroneopterin monophosphate + H+ + Diphosphate  (cytosol)
   Genes: WP_090852652.1 or WP_090858419.1 or WP_090859753.1

76. Dihydroneopterin monophosphate dephosphorylase, EC 3.6.1.-
   Dihydroneopterin monophosphate + H2O -> Dihydroneopterin + Phosphate  (cytosol)
   Genes: WP_090852319.1 or WP_090852652.1

77. Dihydroneopterin aldolase reversible, EC 4.1.2.25
   Dihydroneopterin <-> 6-hydroxymethyl dihydropterin + Glycolaldehyde  (cytosol)
   Genes: WP_090853626.1

78. 6-hydroxymethyl-dihydropterin pyrophosphokinase, EC 2.7.6.3
   6-hydroxymethyl dihydropterin + ATP -> 6-hydroxymethyl-dihydropterin pyrophosphate + AMP + H+  (cytosol)
   Genes: WP_090853623.1

79. GTP cyclohydrolase II (25drapp), EC 3.5.4.25
   GTP + 3 H2O -> 2,5-Diamino-6-(ribosylamino)-4-(3H)-pyrimidinone 5'-phosphate + Formate + 2 H+ + Diphosphate  (cytosol)

80. Diaminohydroxyphosphoribosylaminopryrimidine deaminase (25drapp), EC 3.5.4.26
   2,5-Diamino-6-(ribosylamino)-4-(3H)-pyrimidinone 5'-phosphate + H+ + H2O -> 5-Amino-6-(5'-phosphoribosylamino)uracil + Ammonium  (cytosol)
   Genes: WP_090855669.1

81. 5-amino-6-(5-phosphoribosylamino)uracil reductase, EC 1.1.1.193
   5-Amino-6-(5'-phosphoribosylamino)uracil + H+ + Nicotinamide adenine dinucleotide phosphate - reduced -> 5-Amino-6-(5'-phosphoribitylamino)uracil + Nicotinamide adenine dinucleotide phosphate  (cytosol)
   Genes: WP_090860712.1

82. Pyrimidine phosphatase, EC 3.1.3.-
   5-Amino-6-(5'-phosphoribitylamino)uracil + H2O -> 4-(1-D-Ribitylamino)-5-aminouracil + Phosphate  (cytosol)

83. GTP diphosphokinase, EC 2.7.6.5
   ATP + GTP -> AMP + Guanosine 3'-diphosphate 5'-triphosphate + H+  (cytosol)
   Genes: WP_090860039.1 or WP_090860498.1

84. Guanosine 3'-diphosphate 5'-triphosphate 3'-diphosphatase, EC 3.1.7.2
   Guanosine 3'-diphosphate 5'-triphosphate + H2O -> GTP + Diphosphate  (cytosol)
   Genes: WP_090859139.1

85. Hydroxyethylthiazole kinase, EC 2.7.1.50
   4-Methyl-5-(2-hydroxyethyl)-thiazole + ATP -> 4-Methyl-5-(2-phosphoethyl)-thiazole + ADP + H+  (cytosol)

86. Thiamine-phosphate diphosphorylase, EC 2.5.1.3
   2-Methyl-4-amino-5-hydroxymethylpyrimidine diphosphate + 4-Methyl-5-(2-phosphoethyl)-thiazole + H+ -> Diphosphate + Thiamin monophosphate  (cytosol)

87. Thiamine-phosphate kinase, EC 2.7.4.16
   ATP + Thiamin monophosphate -> ADP + Thiamine diphosphate  (cytosol)
   Genes: WP_090852898.1 or WP_090855174.1

88. Thiamin pyrophosphatase, EC 3.6.1.15
   H2O + Thiamine diphosphate -> H+ + Phosphate + Thiamin monophosphate  (cytosol)
   Genes: WP_090855042.1

89. Hydroxymethylpyrimidine kinase (ATP), EC 2.7.1.49
   4-Amino-5-hydroxymethyl-2-methylpyrimidine + ATP -> 4-Amino-2-methyl-5-phosphomethylpyrimidine + ADP + H+  (cytosol)
   Genes: WP_090860649.1

90. Phosphomethylpyrimidine kinase, EC 2.7.4.7
   4-Amino-2-methyl-5-phosphomethylpyrimidine + ATP -> 2-Methyl-4-amino-5-hydroxymethylpyrimidine diphosphate + ADP  (cytosol)

91. 2-Methyl-4-amino-5-hydroxymethylpyrimidine diphosphatase
   2-Methyl-4-amino-5-hydroxymethylpyrimidine diphosphate + H2O -> 4-Amino-2-methyl-5-phosphomethylpyrimidine + H+ + Phosphate  (cytosol)
   Genes: WP_090855042.1

92. Isochorismate synthase, EC 5.4.4.2
   Chorismate <-> Isochorismate  (cytosol)
   Genes: WP_090856816.1

93. Isochorismatase, EC 3.3.2.1
   H2O + Isochorismate -> 2,3-Dihydro-2,3-dihydroxybenzoate + Pyruvate  (cytosol)

94. 2,3-dihydro-2,3-dihydroxybenzoate dehydrogenase, EC 1.3.1.28
   2,3-Dihydro-2,3-dihydroxybenzoate + Nicotinamide adenine dinucleotide <-> 2,3-Dihydroxybenzoate + H+ + Nicotinamide adenine dinucleotide - reduced  (cytosol)
   Genes: WP_090855133.1 or WP_090859565.1

95. 2,3-dihydroxybenzoate adenylate synthase, EC 2.7.7.58
   2,3-Dihydroxybenzoate + ATP + H+ -> (2,3-Dihydroxybenzoyl)adenylate + Diphosphate  (cytosol)

96. Enterochelin synthase
   3 (2,3-Dihydroxybenzoyl)adenylate + 3 L-seryl-AMP -> 6 AMP + Enterochelin + 9 H+  (cytosol)
   Genes: WP_090850657.1

97. 3-methyl-2-oxobutanoate hydroxymethyltransferase, EC 2.1.2.11
   3-Methyl-2-oxobutanoate + H2O + 5,10-Methylenetetrahydrofolate -> 2-Dehydropantoate + 5,6,7,8-Tetrahydrofolate  (cytosol)
   Genes: WP_090859013.1

98. 2-dehydropantoate 2-reductase, EC 1.1.1.169
   2-Dehydropantoate + H+ + Nicotinamide adenine dinucleotide phosphate - reduced -> Nicotinamide adenine dinucleotide phosphate + (R)-Pantoate  (cytosol)
   Genes: WP_090849785.1 or WP_090853090.1

99. NAD diphosphatase, EC 3.6.1.9
   H2O + Nicotinamide adenine dinucleotide -> AMP + 2 H+ + NMN  (cytosol)
   Genes: WP_090850757.1 or WP_090853497.1

100. Nicotinamide-nucleotide adenylyltransferase, EC 2.7.7.18
   ATP + H+ + NMN -> Nicotinamide adenine dinucleotide + Diphosphate  (cytosol)
   Genes: WP_090859995.1

101. NAD kinase, EC 2.7.1.23
   ATP + Nicotinamide adenine dinucleotide -> ADP + H+ + Nicotinamide adenine dinucleotide phosphate  (cytosol)
   Genes: WP_090860772.1

102. NAD nucleosidase, EC 3.5.1.-
   H2O + Nicotinamide adenine dinucleotide -> ADPribose + H+ + Nicotinamide  (cytosol)

103. Nicotinamidase, EC 3.5.1.19
   H2O + Nicotinamide -> Nicotinate + Ammonium  (cytosol)
   Genes: WP_090850389.1 or WP_090855199.1

104. Ribosylnicotinamide kinase, EC 2.7.1.22
   ATP + N Ribosylnicotinamide C11H15N2O5 -> ADP + H+ + NMN  (cytosol)
   Genes: WP_090849812.1

105. (L-seryl)adenylate synthase
   ATP + H+ + L-Serine <-> Diphosphate + L-seryl-AMP  (cytosol)
   Genes: WP_090857045.1

106. O-succinylbenzoate-CoA synthase, EC 4.2.1.113
   2-Succinyl-6-hydroxy-2,4-cyclohexadiene-1-carboxylate -> H2O + O-Succinylbenzoate  (cytosol)
   Genes: WP_090855995.1 or WP_090856790.1

107. O-succinylbenzoate-CoA ligase, EC 6.2.1.26
   ATP + Coenzyme A + O-Succinylbenzoate -> AMP + Diphosphate + O-Succinylbenzoyl-CoA  (cytosol)
   Genes: WP_090856786.1 or WP_090861009.1

108. Naphthoate synthase, EC 4.1.3.36
   O-Succinylbenzoyl-CoA -> Coenzyme A + 1,4-Dihydroxy-2-naphthoate  (cytosol)
   Genes: WP_090860408.1

109. Thiamine kinase, EC 2.7.1.89
   ATP + Thiamin -> ADP + H+ + Thiamin monophosphate  (cytosol)

110. Coproporphyrinogen oxidase (O2 required), EC 1.3.3.3
   Coproporphyrinogen III + 2 H+ + O2 -> 2 CO2 + 2 H2O + Protoporphyrinogen IX  (cytosol)
   Genes: WP_090859322.1

111. Protoporphyrinogen oxidase (aerobic), EC 1.3.3.4
   1.5 O2 + Protoporphyrinogen IX -> 3 H2O + Protoporphyrin  (cytosol)
   Genes: WP_090858698.1

112. Ferrochelatase, EC 4.99.1.1
   Fe2+ + Protoporphyrin -> 2 H+ + Protoheme  (cytosol)
   Genes: WP_090854955.1

113. Glutamate-1-semialdehyde aminotransferase, EC 5.4.3.8
   L-Glutamate 1-semialdehyde <-> 5-Amino-4-oxopentanoate  (cytosol)
   Genes: WP_090849683.1 or WP_090856752.1

114. Porphobilinogen synthase, EC 4.2.1.24
   2 5-Amino-4-oxopentanoate -> H+ + 2 H2O + Porphobilinogen  (cytosol)
   Genes: WP_090856748.1

115. Hydroxymethylbilane synthase, EC 4.3.1.8
   H2O + 4 Porphobilinogen -> Hydroxymethylbilane + 4 Ammonium  (cytosol)
   Genes: WP_090857504.1

116. Uroporphyrinogen-III synthase, EC 4.2.1.75
   Hydroxymethylbilane -> H2O + Uroporphyrinogen III  (cytosol)
   Genes: WP_090856745.1

117. Uroporphyrinogen methyltransferase, EC 2.1.1.107
   2 S-Adenosyl-L-methionine + Uroporphyrinogen III -> 2 S-Adenosyl-L-homocysteine + Dihydrosirohydrochlorin + H+  (cytosol)
   Genes: WP_090856351.1

118. Sirohydrochlorin dehydrogenase (NAD), EC 1.3.1.76
   Dihydrosirohydrochlorin + Nicotinamide adenine dinucleotide -> H+ + Nicotinamide adenine dinucleotide - reduced + Sirohydrochlorin  (cytosol)
   Genes: WP_090856351.1

119. Sirohydrochlorin ferrochelatase, EC 4.99.1.4
   Fe2+ + Sirohydrochlorin -> 3 H+ + Siroheme  (cytosol)
   Genes: WP_090856351.1

120. SHCHD3
   Dihydrosirohydrochlorin + Nicotinamide adenine dinucleotide -> H+ + Nicotinamide adenine dinucleotide - reduced + Sirohydrochlorin 2  (cytosol)
   Genes: WP_090856351.1

121. Uroporphyrinogen decarboxylase (uroporphyrinogen III), EC 4.1.1.37
   4 H+ + Uroporphyrinogen III -> 4 CO2 + Coproporphyrinogen III  (cytosol)
   Genes: WP_090858720.1

122. Glutamyl-tRNA reductase, EC 1.2.1.70
   L-Glutamyl-tRNA(Glu) + H+ + Nicotinamide adenine dinucleotide phosphate - reduced -> L-Glutamate 1-semialdehyde + Nicotinamide adenine dinucleotide phosphate + TRNA (Glu)  (cytosol)
   Genes: WP_090856742.1

123. Glutamyl-tRNA synthetase, EC 6.1.1.24
   ATP + L-Glutamate + TRNA (Glu) -> AMP + L-Glutamyl-tRNA(Glu) + Diphosphate  (cytosol)

Genes: WP_090855042.1, WP_090859529.1, WP_090849851.1, WP_090860206.1, WP_090858950.1, WP_090860108.1, WP_090860921.1, WP_090860712.1, WP_090853460.1, WP_090853582.1, WP_090853579.1, WP_090855764.1, WP_090860234.1, WP_090852078.1, WP_090861077.1, WP_090860254.1, WP_090856230.1, WP_090860235.1, WP_090859322.1, WP_090855133.1, WP_090859565.1, WP_090860160.1, WP_090853288.1, WP_090856780.1, WP_090853626.1, WP_090855669.1, WP_090854475.1, WP_090860714.1, WP_090854584.1, WP_090856866.1, WP_090854810.1, WP_090858076.1, WP_090852319.1, WP_090852652.1, WP_090858419.1, WP_090859753.1, WP_090854819.1, WP_090849785.1, WP_090853090.1, WP_090852632.1, WP_090855045.1, WP_090850657.1, WP_090854955.1, WP_090852573.1, WP_090855187.1, WP_090856345.1, WP_090849683.1, WP_090856752.1, WP_090859139.1, WP_090856742.1, WP_090858155.1, WP_090855052.1, WP_090860279.1, WP_090853629.1, WP_090860039.1, WP_090860498.1, WP_090856133.1, WP_090857504.1, WP_090860649.1, WP_090853623.1, WP_090850486.1, WP_090856816.1, WP_090852412.1, WP_090853214.1, WP_090860922.1, WP_090852622.1, WP_090860671.1, WP_090854466.1, WP_090860675.1, WP_090859013.1, WP_090860236.1, WP_090850757.1, WP_090853497.1, WP_090860772.1, WP_090859995.1, WP_090850389.1, WP_090855199.1, WP_090853576.1, WP_090860408.1, WP_090857317.1, WP_090853585.1, WP_090857329.1, WP_090852059.1, WP_090857569.1, WP_090849846.1, WP_090853573.1, WP_090856748.1, WP_090855416.1, WP_090858698.1, WP_090853435.1, WP_090852065.1, WP_090852429.1, WP_090856437.1, WP_090855473.1, WP_090855482.1, WP_090849812.1, WP_090857045.1, WP_090856351.1, WP_090856786.1, WP_090861009.1, WP_090855995.1, WP_090856790.1, WP_090852898.1, WP_090855174.1, WP_090856745.1, WP_090858720.1